A KEGG organism pathway
Organism: Chlorocebus sabaeus (green monkey) (Eukaryotes > Animals > Mammals > Primates)
Projected from a reference pathway through KEGG orthologs, so not all of it need apply to this organism.

## Genes
GTF2A1 (103229444): general transcription factor IIA subunit 1 [K03122]
STON1 (103220306): general transcription factor IIA subunit 1 like [K03122]
GTF2A2 (103245539): general transcription factor IIA subunit 2 [K03123]
GTF2B (103224483): general transcription factor IIB [K03124]
TBPL2 (103229900): TATA-box binding protein like 2 [K03120]
TBP (103241044): TATA-box binding protein [K03120]
TBPL1 (103240341): TATA-box binding protein like 1 [K03120]
TAF1L (103219303): TATA-box binding protein associated factor 1 like [K03125; EC 2.3.1.48, 2.7.11.1]
TAF1 (103232160): TATA-box binding protein associated factor 1 [K03125; EC 2.3.1.48, 2.7.11.1]
TAF2 (103237348): TATA-box binding protein associated factor 2 [K03128]
TAF7 (103244690): TATA-box binding protein associated factor 7 [K03132]
TAF7L (103232357): TATA-box binding protein associated factor 7 like [K03132]
TAF8 (103222343): TATA-box binding protein associated factor 8 [K14649]
TAF3 (103237859): TATA-box binding protein associated factor 3 [K14650]
TAF10 (103241314): TATA-box binding protein associated factor 10 [K03134]
TAF5L (103230728): TATA-box binding protein associated factor 5 like [K03130]
TAF5 (103216455): TATA-box binding protein associated factor 5 [K03130]
TAF4 (103249020): TATA-box binding protein associated factor 4 [K03129]
TAF4B (103222610): TATA-box binding protein associated factor 4b [K03129]
TAF12 (103225252): TATA-box binding protein associated factor 12 [K03126]
TAF6L (103233869): TATA-box binding protein associated factor 6 like [K03131]
TAF6 (103246756): TATA-box binding protein associated factor 6 [K03131]
103221142: transcription initiation factor TFIID subunit 9 [K14535]
TAF9 (103222744): TATA-box binding protein associated factor 9 [K14535]
103220275: transcription initiation factor TFIID subunit 9-like [K14535]
TAF9B (103232239): TATA-box binding protein associated factor 9b [K03133]
TAF11 (103221621): TATA-box binding protein associated factor 11 [K03135]
103247702: transcription initiation factor TFIID subunit 11 [K03135]
103215581: transcription initiation factor TFIID subunit 11-like [K03135]
103215046: putative TAF11-like protein ENSP00000332601 [K03135]
103224304: transcription initiation factor TFIID subunit 13 [K03127]
TAF13 (103224305): TATA-box binding protein associated factor 13 [K03127]
TAF15 (103242747): TATA-box binding protein associated factor 15 [K14651]
GTF2E1 (103228203): general transcription factor IIE subunit 1 [K03136]
GTF2E2 (103215580): general transcription factor IIE subunit 2 [K03137]
GTF2F1 (103233769): general transcription factor IIF subunit 1 [K03138]
GTF2F2 (103214372): general transcription factor IIF subunit 2 [K03139; EC 5.6.2.-]
GTF2H1 (103239237): general transcription factor IIH subunit 1 [K03141]
GTF2H2 (103222816): general transcription factor IIH subunit 2 [K03142]
GTF2H3 (103239334): general transcription factor IIH subunit 3 [K03143]
GTF2H4 (103221812): general transcription factor IIH subunit 4 [K03144]
ERCC3 (103216880): ERCC excision repair 3, TFIIH core complex helicase subunit [K10843; EC 5.6.2.4]
ERCC2 (103234861): ERCC excision repair 2, TFIIH core complex helicase subunit [K10844; EC 5.6.2.3]
CDK7 (103222774): cyclin dependent kinase 7 [K02202; EC 2.7.11.22, 2.7.11.23]
MNAT1 (103229118): MNAT1, CDK activating kinase assembly factor [K10842]
CCNH (103224232): cyclin H [K06634]
GTF2IRD1 (103246935): GTF2I repeat domain containing 1 [K03121]
GTF2I (103246615): general transcription factor IIi [K03121]

The pathway described above: Basal transcription factors - Chlorocebus sabaeus (green monkey)
KEGG pathway csab03022
Class: Genetic Information Processing > Transcription
